Organism: Steatornis caripensis. Proteins placed by automatic annotation (unreviewed entries).

Sub-pathway: pyruvate from L-alanine
Step 1 of 1: alanine transaminase (EC 2.6.1.2). Genes: Gpt2 (STECAR_R00426, A0A7K6WGR1)
  L-alanine + 2-oxoglutarate = pyruvate + L-glutamate [RHEA:19453]

Pathway: L-alanine degradation via transaminase pathway (amino-acid degradation) in Steatornis caripensis.
